NAD(+) biosynthesis in Urocolius indicus

Class: Cofactor biosynthesis. Proteins placed by automatic annotation (unreviewed entries).

Sub-pathway: deamido-NAD(+) from nicotinate D-ribonucleotide
Step 1 of 1: nicotinate-nucleotide adenylyltransferase (EC 2.7.7.18); nicotinamide-nucleotide adenylyltransferase (EC 2.7.7.1). Genes: Nmnat3 (UROIND_R12141, A0A852KX76)
  nicotinate beta-D-ribonucleotide + ATP + H(+) = deamido-NAD(+) + diphosphate [RHEA:22860]
  beta-nicotinamide D-ribonucleotide + ATP + H(+) = diphosphate + NAD(+) [RHEA:21360]

Sub-pathway: nicotinamide D-ribonucleotide from 5-phospho-alpha-D-ribose 1-diphosphate and nicotinamide
Step 1 of 1: nicotinamide phosphoribosyltransferase (EC 2.4.2.12). Genes: Nampt (UROIND_R12960, A0A852KJP0)
  beta-nicotinamide D-ribonucleotide + diphosphate = 5-phospho-alpha-D-ribose 1-diphosphate + nicotinamide + H(+) [RHEA:16149]

Not placed at a step:
Other members. Genes: Nadsyn1 (UROIND_R12079, A0A852KID1)
